Mannan Metabolism in Rubellimicrobium mesophilum DSM 19309
Subsystem of EMBL GEMs Rubellimicrobium mesophilum DSM 19309, a genome-scale metabolic model of Rubellimicrobium mesophilum DSM 19309. It holds 3 reactions and 1 gene.
The model file names no subsystems; reactions are grouped by the subsystem or pathway that their identifiers have in BiGG, VMH, KEGG or MetaCyc, so a group may be only a fragment of its pathway.

1. Mannase (MANA3)
   H2O + Mannotetraose → D-Mannose + Mannotriose (beta-1,4)  (cytosol)
   Genes: WP_037281264.1

2. Mannase (MANA2)
   H2O + Mannotriose (beta-1,4) → D-Mannose + Mannobiose (beta-1,4)  (cytosol)
   Genes: WP_037281264.1

3. Mannase (MANA1)
   H2O + Mannobiose (beta-1,4) → 2 D-Mannose  (cytosol)
   Genes: WP_037281264.1